Gut microbiome atlas model msp_0605: Ubiquinone and other terpenoid-quinone biosynthesis
Organism: unclassified Oscillospiraceae (metagenomic species pangenome msp_0605)
9 reactions.
The model file names no subsystems; reactions are grouped by the subsystem or pathway that their identifiers have in BiGG, VMH, KEGG or MetaCyc, so a group may be only a fragment of its pathway.

- 2-Oxoglutarate + L-Tyrosine <-> L-Glutamate + p-hydroxyphenylpyruvate in the cytosol. L-Tyrosine:2-oxoglutarate aminotransferase (EC 2.6.1.1, 2.6.1.1, 2.6.1.9, 2.6.1.5, 2.6.1.57, 2.6.1.9), no gene assigned.
- S-Adenosyl-L-methionine + 2-Octaprenyl-6-hydroxyphenol -> S-Adenosyl-homocysteine + H+ + 2-Octaprenyl-6-methoxyphenol in the cytosol. 2-octaprenyl-6-hydroxyphenol methylase (EC 2.1.1.64), no gene assigned.
- S-Adenosyl-L-methionine + 2-Octaprenyl-3-methyl-5-hydroxy-6-methoxy-1,4-benzoquinone <-> S-Adenosyl-homocysteine + Ubiquinone-8 in the cytosol. 3-demethylubiquinone-9 3-o-methyltransferase (EC 2.1.1.64), no gene assigned.
- S-Adenosyl-L-methionine + 3-Polyprenylcatechol <-> S-Adenosyl-homocysteine + 2-Polyprenyl-6-methoxyphenol in the cytosol. S-adenosyl-L-methionine:3-polyprenylcatechol 1-O-methyltransferase (EC 2.1.1.-), no gene assigned.
- S-Adenosyl-L-methionine + 2-Octaprenyl-6-methoxy-1,4-benzoquinone -> S-Adenosyl-homocysteine + H+ + 2-Octaprenyl-3-methyl-6-methoxy-1,4-benzoquinone in the cytosol. rxn03397 (EC 2.1.1.-), no gene assigned.
- S-Adenosyl-L-methionine + Demethylphylloquinone -> S-Adenosyl-homocysteine + H+ + Vitamin K1 in the cytosol. rxn04674 (EC 2.1.1.-), no gene assigned.
- H2O + 1,4-Dihydroxy-2-naphthoyl-CoA -> CoA + H+ + 1-4-Dihydroxy-2-naphthoate in the cytosol. rxn05023 (EC 3.1.2.-), no gene assigned.
- S-Adenosyl-L-methionine + H+ + 2dmmq7 -> S-Adenosyl-homocysteine + mql7 in the cytosol. s-adenosylmethione:2-demethylmenaquinol methyltransferase (EC 2.1.1.-), no gene assigned.
- 2-Oxoglutarate + H+ + Isochorismate -> CO2 + 2-Succinyl-5-enolpyruvyl-6-hydroxy-3-cyclohexene-1-carboxylate in the cytosol. 2-succinyl-5-enolpyruvyl-6-hydroxy-3-cyclohexene-1-carboxylate (EC 2.2.1.9), no gene assigned.